One subsystem of EMBL GEMs Salegentibacter holothuriorum DSM 23405, a genome-scale metabolic model of Salegentibacter holothuriorum DSM 23405: 7 reactions and 7 genes.
The model file names no subsystems; reactions are grouped by the subsystem or pathway that their identifiers have in BiGG, VMH, KEGG or MetaCyc, so a group may be only a fragment of its pathway.

1. Acetyl CoA C acyltransferase  decanoyl CoA, EC 2.3.1.16
   Acetyl-CoA + Decanoyl CoA <-> 3-Oxododecanoyl-CoA + CoA  (cytosol)
   Genes: WP_079722021.1

2. Acetyl CoA C acyltransferase  dodecanoyl CoA
   Acetyl-CoA + Dodecanoyl CoA n C120CoA <-> 3-Oxotetradecanoyl-CoA + CoA  (cytosol)
   Genes: WP_079722021.1

3. Acyl CoA dehydrogenase  2 methylbutnoyl CoA, EC 1.3.99.2
   O2 + 2 2-Methylbutanoyl-CoA -> 2 H2O + 2 Trans-2-Methylbut-2-enoyl-CoA  (cytosol)
   Genes: WP_079720933.1 or WP_079722023.1

4. Acyl CoA dehydrogenase  decanoyl CoA, EC 1.1.1, 1.3.99.3
   NAD+ + Decanoyl CoA <-> Trans-Dec-2-enoyl-CoA + H+ + NADH  (cytosol)
   Genes: WP_079720825.1

5. Acyl CoA dehydrogenase  dodecanoyl CoA
   NAD+ + Dodecanoyl CoA n C120CoA <-> H+ + NADH + Trans Dodec 2 enoyl CoA  (cytosol)
   Genes: WP_079720825.1

6. 3 hydroxyacyl CoA dehydrogenase
   NAD+ + 3-Hydroxy-2-methylpropanoate -> H+ + NADH + S Methylmalonate semialdehyde  (cytosol)
   Genes: WP_079722020.1

7. B-ketoacyl synthetase (n-C14:0), EC 2.3.1.41
   Acetyl-CoA + 17 H+ + 6 Malonyl-CoA + 12 NADPH -> 6 CO2 + 7 CoA + 5 H2O + 12 NADP+ + Tetradecanoate (n-C14:0)  (cytosol)
   Genes: WP_079720138.1 and WP_079721787.1

Subsystem: Lipids